One subsystem of AGORA2 Corynebacterium casei LMG S 19264, a genome-scale metabolic model of Corynebacterium casei LMG S 19264, version 2.01: 12 reactions and 12 genes.

1. Hexosaminidase, EC 3.2.1.52
   N,N-diacetylchitobiose + H2O <=> 2 N-acetyl-D-glucosamine  (cytosol)
   Genes: CCASEI_RS13035
   MetaNetX MNXR5635

2. N-acetylmannosamine 6-phosphate epimerase, EC 5.1.3.9
   N-acetyl-D-mannosamine 6-phosphate(2-) <=> N-acetyl-D-glucosamine 6-phosphate(2-)  (cytosol)
   Genes: CCASEI_RS11170
   MetaNetX MNXR81674

3. N-Acetylglucosamine-6-Phosphate Deacetylase, EC 3.5.1.25
   N-acetyl-D-glucosamine 6-phosphate(2-) + H2O => Acetate + D-Glucosamine 6-phosphate  (cytosol)
   Genes: CCASEI_RS11160
   Rhea 22939; KEGG R02059; MetaNetX MNXR95528

4. Glucosamine-6-Phosphate Deaminase, EC 3.5.99.6
   D-Glucosamine 6-phosphate + H2O => D-Fructose 6-phosphate + Ammonium  (cytosol)
   Genes: CCASEI_RS12435
   Rhea 12175; KEGG R00765; MetaNetX MNXR99905

5. Glutamine-Fructose-6-Phosphate Transaminase, EC 2.6.1.16
   D-Fructose 6-phosphate + L-glutamine => D-Glucosamine 6-phosphate + L-glutamate  (cytosol)
   Genes: CCASEI_RS03065
   MetaNetX MNXR100107

6. UDP-N-Acetylglucosamine Diphosphorylase, EC 2.7.7.23
   N-Acetyl-D-glucosamine 1-phosphate + H+ + UTP => Diphosphate + UDP-N-acetyl-alpha-D-glucosamine(2-)  (cytosol)
   Genes: CCASEI_RS09680 and CCASEI_RS09680
   MetaNetX MNXR105033

7. UDP-N-acetylglucosamine 2-epimerase, EC 5.1.3.14
   UDP-N-acetyl-alpha-D-glucosamine(2-) <=> UDP-N-acetyl-D-mannosamine  (cytosol)
   Genes: CCASEI_RS11645 or CCASEI_RS04665
   MetaNetX MNXR55976

8. beta-1,4-N-acetylmannosaminyltransferase, EC 2.4.1.187
   UDP-N-acetyl-D-mannosamine + Undecaprenyl diphospho N-acetyl-glucosamine <=> N-Acetyl-beta-D-mannosaminyl-1,4-N-acetyl-D- glucosaminyldiphosphoundecaprenol + H+ + UDP  (cytosol)
   MetaNetX MNXR71097

9. UDP-N-acetyl-D-glucosamine 2-epimerase (Hydrolysis), EC 3.2.1.183, 5.1.3.14, 5.1.3.7
   H2O + UDP-N-acetyl-alpha-D-glucosamine(2-) <=> N-acetyl-D-mannosamine + H+ + UDP  (cytosol)
   Genes: CCASEI_RS04665 or CCASEI_RS11645
   KEGG R00414; MetaNetX MNXR105025

10. UDP-N-Acetylglucosamine 4-Epimerase, EC 5.1.3.7
   UDP-N-acetyl-alpha-D-glucosamine(2-) <=> UDP-N-acetyl-D-galactosamine(2-)  (cytosol)
   Genes: CCASEI_RS06460 or CCASEI_RS14515
   MetaNetX MNXR55978

11. UDP-N-acetylglucosamine 1-carboxyvinyltransferase (EC 2.5.1.7)
   Phosphoenolpyruvate + UDP-N-acetyl-alpha-D-glucosamine(2-) <=> phosphate + UDP-N-acetyl-3-O-(1-carboxyvinyl)-D-glucosamine  (cytosol)
   Genes: CCASEI_RS12030
   MetaNetX MNXR55980

12. UDPgalactopyranose mutase, EC 5.4.99.9
   UDP-D-galactose(2-) => UDP-D-galacto-1,4-furanose  (cytosol)
   Genes: CCASEI_RS13215
   MetaNetX MNXR55999

Genes: CCASEI_RS11160, CCASEI_RS13035, CCASEI_RS11170, CCASEI_RS12435, CCASEI_RS03065, CCASEI_RS11645, CCASEI_RS04665, CCASEI_RS06460, CCASEI_RS14515, CCASEI_RS12030, CCASEI_RS09680, CCASEI_RS13215

Subsystem: Aminosugar metabolism